Fatty Acid Degradation in Arthrobacter alpinus R3 8
Subsystem of EMBL GEMs Arthrobacter alpinus R3 8, a genome-scale metabolic model of Arthrobacter alpinus R3 8. It holds 3 reactions and 7 genes.
The model file names no subsystems; reactions are grouped by the subsystem or pathway that their identifiers have in BiGG, VMH, KEGG or MetaCyc, so a group may be only a fragment of its pathway.

- Crotonoyl-CoA + H+ + NADH -> Butanoyl-CoA + NAD+ in the cytosol. Acyl-CoA dehydrogenase (butanoyl-CoA) (EC 1.3.99.2), encoded by WP_062005783.1 or WP_062006601.1 or WP_062007305.1 or WP_062007315.1.
- H+ + Trans-Hex-2-enoyl-CoA + NADH -> Hexanoyl-CoA (n-C6:0CoA) + NAD+ in the cytosol. Acyl-CoA dehydrogenase (hexanoyl-CoA) (EC 1.3.1.44), encoded by WP_062006601.1 or WP_062007305.1 or WP_062007315.1.
- ATP + CoA + Tetradecanoate (n-C14:0) -> AMP + Diphosphate + Tetradecanoyl-CoA (n-C14:0CoA) in the cytosol. Fatty acid  CoA ligase  tetradecanoate, encoded by WP_062005926.1 or WP_062006566.1 or WP_062006749.1.

Genes: WP_062005783.1, WP_062006601.1, WP_062007305.1, WP_062007315.1, WP_062005926.1, WP_062006566.1, WP_062006749.1